Organism: Glycine max
Source: MapMan bin assignment (MapMan store resource 533)

Genes assigned to this bin (2):
- LOC100784969 (protein FRIGIDA)
- LOC100801324 (protein FRIGIDA)

MapMan bin: Plant reproduction > flowering > flowering modulation > FRI-C transcription effector complex > scaffold component FRIGIDA
Identifier: 28.1.3.4.1
Parent bin: Plant reproduction > flowering > flowering modulation > FRI-C transcription effector complex
